Organism: Punica granatum
Source: MapMan bin assignment (PLAZA 5.0)

Class-CCD1 cleavage dioxygenase (6):
PGR031G0340, PGR044G2631, PGR004G1132, PGR044G0170, PGR004G2078, PGR044G1035

Class-CCD4 cleavage dioxygenase (1):
PGR042G3681

Zaxinone synthase (1):
PGR044G1800

MapMan bin: Secondary metabolism > terpenoids > carotenoid biosynthesis > apocarotenoids
Identifier: 9.1.6.3
Parent bin: Secondary metabolism > terpenoids > carotenoid biosynthesis
Child terms with annotated genes: Secondary metabolism > terpenoids > carotenoid biosynthesis > apocarotenoids > class-CCD1 carotenoid cleavage dioxygenase (6); Secondary metabolism > terpenoids > carotenoid biosynthesis > apocarotenoids > class-CCD4 carotenoid cleavage dioxygenase (1); Secondary metabolism > terpenoids > carotenoid biosynthesis > apocarotenoids > zaxinone synthase (ZAS) (1)
